Pathway: beta-Alanine metabolism - Mycobacteroides salmoniphilum
KEGG pathway msal00410
Organism: Mycobacteroides salmoniphilum (Prokaryotes > Bacteria > Actinomycetota > Mycobacteroides)
The steps and any description are KEGG's general ones. This genome's genes are matched to them by orthology.
Class: Metabolism > Metabolism of other amino acids

[Reactions]
- Propanoyl-CoA <=> Propenoyl-CoA. Propanoyl-CoA + Oxygen <=> Propenoyl-CoA + Hydrogen peroxide (R12356, EC 1.3.3.6). Catalysed by acyl-CoA oxidase: acrC_6 (DSM43276_03385).
- Propenoyl-CoA <=> 3-Hydroxypropionyl-CoA. 3-Hydroxypropionyl-CoA <=> Propenoyl-CoA + H2O (R03045, EC 4.2.1.17). Catalysed by enoyl-CoA hydratase: echA8_3 (DSM43276_01053), echA8_4 (DSM43276_02438), DSM43276_03173; 3-hydroxyacyl-CoA dehydrogenase / enoyl-CoA hydratase / 3-hydroxybutyryl-CoA epimerase: fadJ (DSM43276_00715).
- 3-Oxopropanoate => Acetyl-CoA. 3-Oxopropanoate + CoA + NAD+ <=> Acetyl-CoA + CO2 + NADH + H+ (R00705, EC 1.2.1.18, 1.2.1.27). Catalysed by malonate-semialdehyde dehydrogenase (acetylating) / methylmalonate-semialdehyde dehydrogenase: mmsA (DSM43276_01057).
- 3-Oxopropanoate => Acetyl-CoA. 3-Oxopropanoate + CoA + NADP+ <=> Acetyl-CoA + CO2 + NADPH + H+ (R00706, EC 1.2.1.18). Catalysed by malonate-semialdehyde dehydrogenase (acetylating) / methylmalonate-semialdehyde dehydrogenase: mmsA.
- beta-Alanine <=> 3-Oxopropanoate. beta-Alanine + 2-Oxoglutarate <=> 3-Oxopropanoate + L-Glutamate (R00908, EC 2.6.1.19, 2.6.1.55). Catalysed by 4-aminobutyrate aminotransferase: davT_2 (DSM43276_04272); 4-aminobutyrate aminotransferase / (S)-3-amino-2-methylpropionate transaminase / 5-aminovalerate transaminase: puuE (DSM43276_04088); taurine---2-oxoglutarate transaminase: davT_1 (DSM43276_01565).
- beta-Alanine => Pantothenate. ATP + (R)-Pantoate + beta-Alanine <=> AMP + Diphosphate + Pantothenate (R02473, EC 6.3.2.1). Catalysed by pantoate--beta-alanine ligase: panC (DSM43276_00450).
- L-Aspartate => beta-Alanine. L-Aspartate <=> beta-Alanine + CO2 (R00489, EC 4.1.1.11, 4.1.1.15). Catalysed by aspartate 1-decarboxylase: panD (DSM43276_00451); glutamate decarboxylase: gadB (DSM43276_03535).
- 5,6-Dihydrouracil <=> 3-Ureidopropionate. 5,6-Dihydrouracil + H2O <=> 3-Ureidopropionate (R02269, EC 3.5.2.2). Catalysed by dihydropyrimidinase: DSM43276_02514.
- 3-Ureidopropionate <=> beta-Alanine. 3-Ureidopropionate + H2O <=> beta-Alanine + CO2 + Ammonia (R00905, EC 3.5.1.6). Catalysed by beta-ureidopropionase: DSM43276_02515.
- 3-Aminopropanal => beta-Alanine. 3-Aminopropanal + NAD+ + H2O <=> beta-Alanine + NADH + H+ (R00904, EC 1.2.1.3). Catalysed by aldehyde dehydrogenase (NAD+): ald_1 (DSM43276_01084), geoB (DSM43276_04342), alkH (DSM43276_04438).
- 4-Aminobutyraldehyde => 4-Aminobutanoate. 4-Aminobutyraldehyde + NAD+ + H2O <=> 4-Aminobutanoate + NADH + H+ (R02549, EC 1.2.1.3). Catalysed by aldehyde dehydrogenase (NAD+): ald_1, geoB, alkH.
- 1,3-Diaminopropane => 3-Aminopropanal. 1,3-Diaminopropane + Oxygen + H2O <=> 3-Aminopropanal + Ammonia + Hydrogen peroxide (R03139, EC 1.4.3.21). Catalysed by primary-amine oxidase: maoI (DSM43276_04085).
